N-glycan degradation in Lachnellula hyalina

Class: Glycan metabolism. Proteins placed by automatic annotation (unreviewed entries).

Other members. Genes: mndA (LHYA1_G008708, A0A8H8QUF2), man9_2 (LHYA1_G002424, A0A8H8R5I9)
